Biosynthesis of various siderophores - Haemophilus influenzae 10810 (serotype b)
KEGG pathway hiu00975
Organism: Haemophilus influenzae 10810 (serotype b) (Prokaryotes > Bacteria > other Gammaproteobacteria > Haemophilus)
The steps and any description are KEGG's general ones. This genome's genes are matched to them by orthology.
Class: Metabolism > Biosynthesis of other secondary metabolites

## Reactions
Links L-Aspartate 4-semialdehyde and L-2,4-Diaminobutanoate. L-Glutamate + L-Aspartate 4-semialdehyde <=> 2-Oxoglutarate + L-2,4-Diaminobutanoate (R06977, EC 2.6.1.76). Catalysed by diaminobutyrate-2-oxoglutarate transaminase: HIB_10880.
Links L-2,4-Diaminobutanoate and 1,3-Diaminopropane. L-2,4-Diaminobutanoate <=> 1,3-Diaminopropane + CO2 (R07650, EC 4.1.1.86). Catalysed by L-2,4-diaminobutyrate decarboxylase: HIB_10850.
